A KEGG organism pathway
Organism: Levilactobacillus brevis ATCC 367 (Prokaryotes > Bacteria > Bacilli > Levilactobacillus)
Projected from a reference pathway through KEGG orthologs, so not all of it need apply to this organism.

Reaction sequence 1 (genes listed for only part of it):
(1) Ammonia => L-Glutamine. ATP + L-Glutamate + Ammonia <=> ADP + Orthophosphate + L-Glutamine (R00253, EC 6.3.1.2). Catalysed by glutamine synthetase: LVIS_0990.
(2) L-Glutamine => Carbamoyl phosphate. 2 ATP + L-Glutamine + HCO3- + H2O <=> 2 ADP + Orthophosphate + L-Glutamate + Carbamoyl phosphate (R00575, EC 6.3.5.5). Catalysed by carbamoyl-phosphate synthase large subunit: LVIS_0829; carbamoyl-phosphate synthase small subunit: LVIS_0830.
(3) Carbamoyl phosphate => L-Citrulline. Carbamoyl phosphate + L-Ornithine <=> Orthophosphate + L-Citrulline (R01398, EC 2.1.3.3). Catalysed by ornithine carbamoyltransferase: LVIS_2026.
(4) L-Citrulline => N-(L-Arginino)succinate. Reaction R01954. No gene is listed for this step.
(5) N-(L-Arginino)succinate => L-Arginine. Reaction R01086. No gene is listed for this step.
(6) L-Arginine => CO2 + Ammonia. Reaction R13308. No gene is listed for this step.

Further reactions:
  Ammonia <=> Carbamoyl phosphate. ATP + Ammonia + HCO3- <=> ADP + Carbamoyl phosphate + H2O (R00150, EC 2.7.2.2). Catalysed by carbamate kinase: LVIS_2023, LVIS_2207.
  L-Arginine <=> L-Citrulline. L-Arginine + H2O <=> L-Citrulline + Ammonia (R00552, EC 3.5.3.6). Catalysed by arginine deiminase: LVIS_2027.
  L-Glutamine => Ammonia. L-Glutamine + H2O <=> L-Glutamate + Ammonia (R00256, EC 6.3.5.5). Catalysed by carbamoyl-phosphate synthase large subunit: LVIS_0829; carbamoyl-phosphate synthase small subunit: LVIS_0830.

The pathway described above: Arginine biosynthesis - Levilactobacillus brevis ATCC 367
KEGG pathway lbr00220
Class: Metabolism > Amino acid metabolism
